Organism: Tenacibaculum jejuense. Proteins placed by automatic annotation (unreviewed entries).

Sub-pathway: (S)-tetrahydrodipicolinate from L-aspartate
Step 1 of 4: aspartate kinase (EC 2.7.2.4). Genes: lysC (TJEJU_3823, A0A238UEH4)
  L-aspartate + ATP = 4-phospho-L-aspartate + ADP [RHEA:23776]
Step 1 of 4: aspartate kinase (EC 2.7.2.4); homoserine dehydrogenase (EC 1.1.1.3). Genes: TJEJU_2478 (A0A238UAP7)
  L-aspartate + ATP = 4-phospho-L-aspartate + ADP [RHEA:23776]
  L-homoserine + NAD(+) = L-aspartate 4-semialdehyde + NADH + H(+) [RHEA:15757]
  L-homoserine + NADP(+) = L-aspartate 4-semialdehyde + NADPH + H(+) [RHEA:15761]
Step 1 of 4: aspartate kinase (EC 2.7.2.4); homoserine dehydrogenase (EC 1.1.1.3). Genes: metXL (TJEJU_3533, A0A238UDA5)
  L-aspartate + ATP = 4-phospho-L-aspartate + ADP [RHEA:23776]
  L-homoserine + NADP(+) = L-aspartate 4-semialdehyde + NADPH + H(+) [RHEA:15761]
  L-homoserine + NAD(+) = L-aspartate 4-semialdehyde + NADH + H(+) [RHEA:15757]
Step 2 of 4: aspartate-semialdehyde dehydrogenase (EC 1.2.1.11). Genes: asdA (TJEJU_1915, A0A238UB33)
  L-aspartate 4-semialdehyde + phosphate + NADP(+) = 4-phospho-L-aspartate + NADPH + H(+) [RHEA:24284]
Step 3 of 4: 4-hydroxy-tetrahydrodipicolinate synthase (EC 4.3.3.7). Genes: dapA (TJEJU_1825, A0A238UAM6)
  L-aspartate 4-semialdehyde + pyruvate = (2S,4S)-4-hydroxy-2,3,4,5-tetrahydrodipicolinate + H2O + H(+) [RHEA:34171]
Step 4 of 4: 4-hydroxy-tetrahydrodipicolinate reductase (EC 1.17.1.8). Genes: dapB (TJEJU_1488, A0A238U7Q1)
  (S)-2,3,4,5-tetrahydrodipicolinate + NAD(+) + H2O = (2S,4S)-4-hydroxy-2,3,4,5-tetrahydrodipicolinate + NADH + H(+) [RHEA:35323]
  (S)-2,3,4,5-tetrahydrodipicolinate + NADP(+) + H2O = (2S,4S)-4-hydroxy-2,3,4,5-tetrahydrodipicolinate + NADPH + H(+) [RHEA:35331]

Sub-pathway: DL-2,6-diaminopimelate from LL-2,6-diaminopimelate
Step 1 of 1: diaminopimelate epimerase (EC 5.1.1.7). Genes: dapF (TJEJU_1817, A0A238U947)
  (2S,6S)-2,6-diaminopimelate = meso-2,6-diaminopimelate [RHEA:15393]

Sub-pathway: L-lysine from DL-2,6-diaminopimelate
Step 1 of 1: diaminopimelate decarboxylase (EC 4.1.1.20). Genes: lysA (TJEJU_2391, A0A238UAR0)
  meso-2,6-diaminopimelate + H(+) = L-lysine + CO2 [RHEA:15101]

Pathway: L-lysine biosynthesis via DAP pathway (amino-acid biosynthesis) in Tenacibaculum jejuense.
